Lipoprotein biosynthesis (N-acyl transfer) in Roseovarius spongiae

Class: Protein modification. Proteins placed by automatic annotation (unreviewed entries).

Member: apolipoprotein N-acyltransferase (EC 2.3.1.269). Genes: lnt (D6850_04715, A0A3A8AWT3), lnt (D6850_17635, A0A3A8B7D1)
  N-terminal S-1,2-diacyl-sn-glyceryl-L-cysteinyl-[lipoprotein] + a glycerophospholipid = N-acyl-S-1,2-diacyl-sn-glyceryl-L-cysteinyl-[lipoprotein] + a 2-acyl-sn-glycero-3-phospholipid + H(+) [RHEA:48228]
